Organism: Kaustia mangrovi. Proteins placed by automatic annotation (unreviewed entries).

Member: tRNA (guanine(46)-N(7))-methyltransferase (EC 2.1.1.33). Genes: trmB (HW532_12460, A0A7S8C4W0)
  guanosine(46) in tRNA + S-adenosyl-L-methionine = N(7)-methylguanosine(46) in tRNA + S-adenosyl-L-homocysteine [RHEA:42708]

Pathway: N(7)-methylguanine-tRNA biosynthesis (trna modification) in Kaustia mangrovi.
